protein N-glycosylation initial phase (eukaryotic)

Organism: Linum usitatissimum
Source: FlaxCyc enzyme list, placed on PMN pathways by enzyme name (computationally predicted pathway/genome database)

Identifier: MANNOSYL-CHITO-DOLICHOL-BIOSYNTHESIS
Synonyms: mannosyl-chito-dolichol biosynthesis; eukaryotic N-linked glycosylation initial steps; dolichyl-diphosphooligosaccharide biosynthesis and attachment
Pathway class: Oligosaccharide Biosynthesis; Protein Glycosylation
Linked pathways: Glc3Man9(GlcNAc)2-[protein] -> protein N-glycosylation (yeast) processing in the ER; UDP-α-D-glucose -> UDP-α-D-glucose biosynthesis I; GDP-α-D-mannose -> GDP-mannose biosynthesis; a dolichyl phosphate -> dolichol and dolichyl phosphate biosynthesis
Evidence in the reference record: experimental
References: PMID 11278778, 10336995, 9878760, 16100113, 15615718, 8472892, 3896128

Summary (from the reference record of this pathway):
General Information: Eukaryotes synthesize asparagine-linked glycans using the lipid-linked precursor, dolichyl-diphosphooligosaccharide. Animals, plants, most fungi, Dictyostelium discoideum (slime mold), and Euglena gracilis use this tetradecasaccharide (14-sugar) precursor, although other protists glycosylate the precursor differently [PMID 15665075, 6088086]. The pathway for N-glycosylation is highly conserved. There is sequence similarity between some of the eukaryotic glycosyltransferases and bacterial transferases involved in murein and lipopolysaccharide biosynthesis. In addition, an N-linked protein glycosylation pathway similar to eukaryotes is found in the archaea (reviewed in [PMID 9878760]). The biosynthetic pathway for this lipid-linked precursor begins with the phosphorylation of dolichol, followed by stepwise addition of sugar residues to form the product dolichyl-diphosphooligosaccharide. This pathway is of particular interest in humans, because defects in the glycosyltransferases involved lead to congenital disorders of glycosylation. The genetic analysis of this pathway in a model organism, the budding yeast Saccharomyces cerevisiae, has helped to elucidate the molecular basis of these disorders (reviewed in [PMID 11306275]). Note that in plants, little information is known concerning the biosynthesis of dolichols [PMID 15336563]. Dolichyl phosphate is the essential carrier lipid for glycosyl residues. Each of the glycosyl residues is added by a specific glycosyltransferase, although not all have been defined [PMID 10517826]. Reactions in this pathway without defined or putative enzymes are indicated as hypothetical. The substrate specificity of these enzymes results in a highly ordered assembly of glycosyl residues [PMID 10336995]. Very little information regarding this pathway is available for the species Arabidopsis thaliana.

Reactions in order:
1. a dolichyl phosphate + UDP-N-acetyl-α-D-glucosamine => N-acetyl-α-D-glucosaminyl-diphosphodolichol + UMP (EC 2.7.8.15; 2.7.8.15-RXN)
   no enzyme is linked to this step in the database
2. N-acetyl-α-D-glucosaminyl-diphosphodolichol + UDP-N-acetyl-α-D-glucosamine => N-acetyl-β-D-glucosaminyl-(1→4)-N-acetyl-α-D-glucosaminyl-diphosphodolichol + H+ + UDP (EC 2.4.1.141; 2.4.1.141-RXN)
   enzyme: N-acetylglucosaminyldiphosphodolichol N-acetylglucosaminyltransferase, encoded by LUS10018891.G, LUS10028587.G
3. N-acetyl-β-D-glucosaminyl-(1→4)-N-acetyl-α-D-glucosaminyl-diphosphodolichol + GDP-α-D-mannose => β-D-Man-(1→4)-β-D-GlcNAc-(1→4)-α-D-GlcNAc-diphosphodolichol + H+ + GDP (EC 2.4.1.142; 2.4.1.142-RXN)
   enzyme: chitobiosyldiphosphodolichol beta-mannosyltransferase, encoded by LUS10031569.G, LUS10014357.G, LUS10026065.G
4. β-D-Man-(1→4)-β-D-GlcNAc-(1→4)-α-D-GlcNAc-diphosphodolichol + GDP-α-D-mannose => α-D-Man-(1→3)-β-D-Man-(1→4)-β-D-GlcNAc-(1→4)-α-D-GlcNAc-diphosphodolichol + H+ + GDP (EC 2.4.1.132; RXN-5462)
   enzyme: GDP-Man:Man1GlcNAc2-PP-dolichol alpha-1,3-mannosyltransferase, encoded by LUS10015797.G, LUS10037008.G
5. α-D-Man-(1→3)-β-D-Man-(1→4)-β-D-GlcNAc-(1→4)-α-D-GlcNAc-diphosphodolichol + GDP-α-D-mannose => α-D-Man-(1→3)-[α-D-Man-(1→6)]-α-D-Man-(1→4)-β-D-GlcNAc-(1→4)-α-D-GlcNAc-diphosphodolichol + H+ + GDP (EC 2.4.1.257; RXN-5463)
   enzyme: GDP-Man:Man2GlcNAc2-PP-dolichol alpha-1,6-mannosyltransferase, encoded by LUS10015797.G, LUS10037008.G
6. α-D-Man-(1→3)-[α-D-Man-(1→6)]-α-D-Man-(1→4)-β-D-GlcNAc-(1→4)-α-D-GlcNAc-diphosphodolichol + 2 GDP-α-D-mannose => α-D-Man-(1→2)-α-D-Man-(1→2)-α-D-Man-(1→3)-[α-D-Man-(1→6)]-β-D-Man-(1→4)-β-D-GlcNAc-(1→4)-α-D-GlcNAc-diphosphodolichol + 2 GDP + 2 H+ (EC 2.4.1.131; RXN-5464)
   enzyme: DP-Man:Man3GlcNAc2-PP-dolichol alpha-1,2-mannosyltransferase, encoded by LUS10008976.G, LUS10010207.G, LUS10007500.G, LUS10007501.G, LUS10028977.G, LUS10031614.G, LUS10021233.G, LUS10007909.G, LUS10014773.G
7. α-D-Man-(1→2)-α-D-Man-(1→2)-α-D-Man-(1→3)-[α-D-Man-(1→6)]-β-D-Man-(1→4)-β-D-GlcNAc-(1→4)-α-D-GlcNAc-diphosphodolichol [in] => α-D-Man-(1→2)-α-D-Man-(1→2)-α-D-Man-(1→3)-[α-D-Man-(1→6)]-β-D-Man-(1→4)-β-D-GlcNAc-(1→4)-α-D-GlcNAc-diphosphodolichol [out] (RXN-16592)
   no enzyme is linked to this step in the database
8. GDP-α-D-mannose + a dolichyl phosphate => a dolichyl β-D-mannosyl phosphate + GDP (EC 2.4.1.83; 2.4.1.83-RXN)
   no enzyme is linked to this step in the database
9. a dolichyl β-D-mannosyl phosphate [in] => a dolichyl β-D-mannosyl phosphate [out] (RXN-16594)
   no enzyme is linked to this step in the database
10. α-D-Man-(1→2)-α-D-Man-(1→2)-α-D-Man-(1→3)-[α-D-Man-(1→6)]-β-D-Man-(1→4)-β-D-GlcNAc-(1→4)-α-D-GlcNAc-diphosphodolichol + a dolichyl β-D-mannosyl phosphate => α-D-Man-(1→2)-α-D-Man-(1→2)-α-D-Man-(1→3)-[α-D-Man-(1→3)-α-D-Man-(1→6)]-β-D-Man-(1→4)-β-D-GlcNAc-(1→4)-α-D-GlcNAc-diphosphodolichol + a dolichyl phosphate + H+ (EC 2.4.1.258; RXN-5466)
   enzyme: dolichyl-P-Man:Man5GlcNAc2-PP-dolichol alpha-1,3-mannosyltransferase, encoded by LUS10031921.G, LUS10035085.G
   follows step 7
11. α-D-Man-(1→2)-α-D-Man-(1→2)-α-D-Man-(1→3)-[α-D-Man-(1→3)-α-D-Man-(1→6)]-β-D-Man-(1→4)-β-D-GlcNAc-(1→4)-α-D-GlcNAc-diphosphodolichol + a dolichyl β-D-mannosyl phosphate => α-D-Man-(1→2)-α-D-Man-(1→2)-α-D-Man-(1→3)-[α-D-Man-(1→2)-α-D-Man-(1→3)-α-D-Man-(1→6)]-β-D-Man-(1→4)-β-D-GlcNAc-(1→4)-α-D-GlcNAc-diphosphodolichol + a dolichyl phosphate + H+ (EC 2.4.1.259; RXN-5467)
   enzyme: (mannosyl)6-(N-acetylglucosaminyl)2-diphosphodolichol:dolichyl beta-D-mannosyl phosphate mannosyl transferase, encoded by LUS10034759.G, LUS10028153.G, LUS10042853.G, LUS10033296.G, LUS10033341.G
12. α-D-Man-(1→2)-α-D-Man-(1→2)-α-D-Man-(1→3)-[α-D-Man-(1→2)-α-D-Man-(1→3)-α-D-Man-(1→6)]-β-D-Man-(1→4)-β-D-GlcNAc-(1→4)-α-D-GlcNAc-diphosphodolichol + a dolichyl β-D-mannosyl phosphate => α-D-Man-a-(1→2)-α-D-Man-(1→2)-α-D-Man-(1→3)-[α-D-Man-(1→2)-α-D-Man-(1→3)-[α-D-Man-(1→6)]-α-D-Man-(1→6)]-β-D-Man-(1→4)-β-D-GlcNAc-(1→4)-α-D-GlcNAc-diphosphodolichol + a dolichyl phosphate + H+ (EC 2.4.1.260; RXN-5468)
   enzyme: dolichyl-P-Man:Man7GlcNAc2-PP-dolichol alpha-1,6-mannosyltransferase, encoded by LUS10043256.G, LUS10019399.G
13. α-D-Man-a-(1→2)-α-D-Man-(1→2)-α-D-Man-(1→3)-[α-D-Man-(1→2)-α-D-Man-(1→3)-[α-D-Man-(1→6)]-α-D-Man-(1→6)]-β-D-Man-(1→4)-β-D-GlcNAc-(1→4)-α-D-GlcNAc-diphosphodolichol + a dolichyl β-D-mannosyl phosphate => α-D-Man-(1→2)-α-D-Man-(1→2)-α-D-Man-(1→3)-[α-D-Man-(1→2)-α-D-Man-(1→3)-[α-D-Man-(1→2)-α-D-Man-(1→6)]-α-D-Man-(1→6)]-β-D-Man-(1→4)-β-D-GlcNAc-(1→4)-α-D-GlcNAc-diphosphodolichol + a dolichyl phosphate + H+ (EC 2.4.1.261; RXN-5469)
   enzyme: (mannosyl)8-(N-acetylglucosaminyl)2-diphosphodolichol:dolichyl beta-D-mannosyl phosphate mannosyl transferase, encoded by LUS10034759.G, LUS10028153.G, LUS10042853.G, LUS10033296.G, LUS10033341.G
14. a dolichyl phosphate + UDP-α-D-glucose => a dolichyl β-D-glucosyl phosphate + UDP (EC 2.4.1.117; 2.4.1.117-RXN)
   enzyme: UDP-glucose:dolichyl-phosphate glucosyltransferase, encoded by LUS10005164.G, LUS10023414.G, LUS10001691.G, LUS10040296.G
15. a dolichyl β-D-glucosyl phosphate [in] => a dolichyl β-D-glucosyl phosphate [out] (RXN-16593)
   no enzyme is linked to this step in the database
16. α-D-Man-(1→2)-α-D-Man-(1→2)-α-D-Man-(1→3)-[α-D-Man-(1→2)-α-D-Man-(1→3)-[α-D-Man-(1→2)-α-D-Man-(1→6)]-α-D-Man-(1→6)]-β-D-Man-(1→4)-β-D-GlcNAc-(1→4)-α-D-GlcNAc-diphosphodolichol + a dolichyl β-D-glucosyl phosphate => α-D-Glc-(1→3)-α-D-Man-(1→2)-α-D-Man-(1→2)-α-D-Man-(1→3)-[α-D-Man-(1→2)-α-D-Man-(1→3)-[α-D-Man-(1→2)-α-D-Man-(1→6)]-α-D-Man-(1→6)]-β-D-Man-(1→4)-β-D-GlcNAc-(1→4)-α-D-GlcNAc-diphosphodolichol + a dolichyl phosphate + H+ (EC 2.4.1.267; RXN-5470)
   enzyme: (mannosyl)9-(N-acetylglucosaminyl)2-diphosphodolichol glucosyltransferase, encoded by LUS10017594.G, LUS10033554.G
   follows step 13
17. α-D-Glc-(1→3)-α-D-Man-(1→2)-α-D-Man-(1→2)-α-D-Man-(1→3)-[α-D-Man-(1→2)-α-D-Man-(1→3)-[α-D-Man-(1→2)-α-D-Man-(1→6)]-α-D-Man-(1→6)]-β-D-Man-(1→4)-β-D-GlcNAc-(1→4)-α-D-GlcNAc-diphosphodolichol + a dolichyl β-D-glucosyl phosphate => α-D-Glc-(1→3)-α-D-Glc-(1→3)-α-D-Man-(1→2)-α-D-Man-(1→2)-α-D-Man-(1→3)-[α-D-Man-(1→2)-α-D-Man-(1→3)-[α-D-Man-(1→2)-α-D-Man-(1→6)]-α-D-Man-(1→6)]-β-D-Man-(1→4)-β-D-GlcNAc-(1→4)-α-D-GlcNAc-diphosphodolichol + a dolichyl phosphate + H+ (EC 2.4.1.265; RXN-5471)
   no enzyme is linked to this step in the database
18. α-D-Glc-(1→3)-α-D-Glc-(1→3)-α-D-Man-(1→2)-α-D-Man-(1→2)-α-D-Man-(1→3)-[α-D-Man-(1→2)-α-D-Man-(1→3)-[α-D-Man-(1→2)-α-D-Man-(1→6)]-α-D-Man-(1→6)]-β-D-Man-(1→4)-β-D-GlcNAc-(1→4)-α-D-GlcNAc-diphosphodolichol + a dolichyl β-D-glucosyl phosphate => α-D-Glc-(1→2)-α-D-Glc-(1→3)-α-D-Glc-(1→3)-α-D-Man-(1→2)-α-D-Man-(1→2)-α-D-Man-(1→3)-[α-D-Man-(1→2)-α-D-Man-(1→3)-[α-D-Man-(1→2)-α-D-Man-(1→6)]-α-D-Man-(1→6)]-β-D-Man-(1→4)-β-D-GlcNAc-(1→4)-α-D-GlcNAc-diphosphodolichol + a dolichyl phosphate + H+ (EC 2.4.1.256; RXN-5472)
   enzyme: dolichyl-P-Glc:Glc2Man9GlcNAc2-PP-dolichol alpha-1,2-glucosyltransferase, encoded by LUS10003973.G, LUS10023796.G
19. α-D-Glc-(1→2)-α-D-Glc-(1→3)-α-D-Glc-(1→3)-α-D-Man-(1→2)-α-D-Man-(1→2)-α-D-Man-(1→3)-[α-D-Man-(1→2)-α-D-Man-(1→3)-[α-D-Man-(1→2)-α-D-Man-(1→6)]-α-D-Man-(1→6)]-β-D-Man-(1→4)-β-D-GlcNAc-(1→4)-α-D-GlcNAc-diphosphodolichol + a [protein]-L-asparagine => a dolichyl diphosphate + Glc3Man9(GlcNAc)2-[protein] [in] + H+ [in] (EC 2.4.99.18; 2.4.1.119-RXN)
   no enzyme is linked to this step in the database

Genes (33): LUS10018891.G, LUS10028587.G, LUS10031569.G, LUS10014357.G, LUS10026065.G, LUS10015797.G, LUS10037008.G, LUS10008976.G, LUS10010207.G, LUS10007500.G, LUS10007501.G, LUS10028977.G, LUS10031614.G, LUS10021233.G, LUS10007909.G, LUS10014773.G, LUS10031921.G, LUS10035085.G, LUS10034759.G, LUS10028153.G, LUS10042853.G, LUS10033296.G, LUS10033341.G, LUS10043256.G, LUS10019399.G, LUS10005164.G, LUS10023414.G, LUS10001691.G, LUS10040296.G, LUS10017594.G, LUS10033554.G, LUS10003973.G, LUS10023796.G
